Development of root hair

Organism: Lupinus angustifolius
Source: Plant Reactome R-LAN-9639861; GO: root hair cell development (GO:0080147)

Inferred computationally, by protein orthology, from the curated rice pathway; names of forms and residue numbers follow that pathway's proteins.

Part of: Root structure development

Steps (the source gives no order):

Reaction 1: Expression of XXT1
Outputs: Homologues of XXT1
Location: cell wall
Where:
  Homologues of XXT1 = any of LOC109363073, LOC109329860, LOC109353270, LOC109343801

Reaction 2: Expression of EXPA17
Outputs: Homologues of EXPA17
Location: cell wall
Where:
  Homologues of EXPA17 = any of LOC109330993, LOC109349912, LOC109350828

Reaction 3: Expression of FH1
Outputs: Homologues of FH1
Location: plasma membrane
Where:
  Homologues of FH1 = any of LOC109357188, LOC109360636, LOC109333326, LOC109327361

Reaction 4: Expression of SNDP1
Outputs: Homologues of SNDP1
Location: plasma membrane
Where:
  Homologues of SNDP1 = any of LOC109330964, LOC109350159, LOC109348707

Reaction 5: Expression of AUX1
Outputs: Homologues of AUX1
Location: plasma membrane
Where:
  Homologues of AUX1 = any of LOC109340253, TanjilG_18900, LOC109359396

Reaction 6: Expression of NOX3
Outputs: Homologues of NOX3
Location: plasma membrane
Where:
  Homologues of NOX3 = any of LOC109325080, TanjilG_14410

Reaction 7: Expression of ABIL2
Outputs: Homologues of PP2C-like
Location: cytosol
Where:
  Homologues of PP2C-like = any of LOC109358182, LOC109362562, LOC109351118, LOC109328651, LOC109326951, LOC109326047, LOC109327299, LOC109356177

Reaction 8: Expression of SAPK10
Outputs: Homologues of SnRK2-like
Location: cytosol
Where:
  Homologues of SnRK2-like = any of LOC109340140, LOC109357363, LOC109333302, LOC109332200

Participating genes (31): LOC109325080, LOC109326047, LOC109326951, LOC109327299, LOC109327361, LOC109328651, LOC109329860, LOC109330964, LOC109330993, LOC109332200, LOC109333302, LOC109333326, LOC109340140, LOC109340253, LOC109343801, LOC109348707, LOC109349912, LOC109350159, LOC109350828, LOC109351118, LOC109353270, LOC109356177, LOC109357188, LOC109357363, LOC109358182, LOC109359396, LOC109360636, LOC109362562, LOC109363073, TanjilG_14410, TanjilG_18900